Clusters of the STRING functional association network
Organism: Pan troglodytes
Each line gives the genes, then the name.

SELENOV, SELENOO, SELENOT, SELENOK, SELENOF, SELENOH, SELENON -> Mixed, incl. Selenoprotein, Rdx-type, and Protein adenylylation
EEFSEC, SEPSECS, SARS2, SECISBP2, PSTK, SARS1, ENSPTRP00000093187 -> selenocysteinyl-tRNA(Sec) biosynthetic process, and Translational readthrough
TRNAU1AP, CRACR2A, SH2D2A, TIFAB, GLOD5 -> Mixed, incl. FHA domain, and tRNA selenocysteine 1-associated protein 1
SLFNL1, TEX36, RTRAF, SPPL2C, FAM98C, DDX1, FAM98A, RTCB, PRSS58, STPG3, GLT6D1, FAM98B, ENSPTRP00000064814, ENSPTRP00000069207, LOC107974440, ENSPTRP00000074956, ZBTB8OS, C2AH2orf49, ENSPTRP00000080012, GBGT1, PRSS58-2, ENSPTRP00000090924 -> tRNA-splicing ligase complex, and Glycosyl transferase, family 6
RTRAF, DDX1, FAM98A, RTCB, FAM98B, ENSPTRP00000064814, LOC107974440, ZBTB8OS, C2AH2orf49, ENSPTRP00000080012 -> tRNA-splicing ligase complex
DDX1, RTCB, FAM98B, C2AH2orf49, ENSPTRP00000080012 -> tRNA-splicing ligase complex
SLFNL1, TEX36, SPPL2C, PRSS58, STPG3, GLT6D1, ENSPTRP00000074956, GBGT1, PRSS58-2, ENSPTRP00000090924 -> Mixed, incl. Glycosyl transferase, family 6, and Integral component of cytoplasmic side of endoplasmic reticulum membrane
TEX36, PRSS58, STPG3, GLT6D1, ENSPTRP00000074956 -> Mixed, incl. Domain of unknown function with conserved HDNR motif, and Glycosyl transferase, family 6
CDCA8, CDC20, KIF14, NEK2, CENPF, KIF11, CEP55, RACGAP1, ESPL1, CDKN3, DLGAP5, NUSAP1, CCNB2, KIF23, AURKB, TOP2A, AURKC, LOC736246, SGO1, MAD2L1, CDC20B, CCNB1, KIF20A, PTTG1, TTK, ANLN, PBK, KIF4A, HMMR, PRC1, KIF20B, ASPM, ZCWPW1-2, MAD1L1, ENSPTRP00000061568, BIRC5, INCENP, HJURP, FZR1, ENSPTRP00000065728, MELK, AURKB-2, ENSPTRP00000074041, BUB1, FOXM1, ECT2, BUB1B, ENSPTRP00000079401, BUB3, PCLAF, PTTG3, ENSPTRP00000089577, PTTG2, PLK1 -> Mixed, incl. Negative regulation of sister chromatid segregation, and Spindle elongation
CDCA8, CDC20, KIF14, NEK2, CENPF, KIF11, CEP55, ESPL1, CDKN3, DLGAP5, NUSAP1, CCNB2, AURKB, TOP2A, AURKC, LOC736246, SGO1, MAD2L1, CDC20B, CCNB1, KIF20A, PTTG1, TTK, PBK, KIF4A, HMMR, PRC1, ASPM, MAD1L1, ENSPTRP00000061568, BIRC5, INCENP, HJURP, FZR1, MELK, AURKB-2, ENSPTRP00000074041, BUB1, FOXM1, BUB1B, ENSPTRP00000079401, BUB3, PTTG3, PTTG2, PLK1 -> Mixed, incl. Negative regulation of sister chromatid segregation, and Spindle elongation
CDCA8, CDC20, NEK2, ESPL1, AURKB, AURKC, MAD2L1, CDC20B, CCNB1, PTTG1, TTK, MAD1L1, ENSPTRP00000061568, BIRC5, INCENP, FZR1, AURKB-2, ENSPTRP00000074041, BUB1, BUB1B, ENSPTRP00000079401, BUB3, PTTG2, PLK1 -> Negative regulation of sister chromatid segregation, and Chromosome passenger complex
CDC20, NEK2, ESPL1, MAD2L1, CCNB1, PTTG1, TTK, MAD1L1, FZR1, BUB1, BUB1B, ENSPTRP00000079401, BUB3, PTTG2, PLK1 -> Mixed, incl. Mitotic checkpoint complex, and Securin sister-chromatid separation inhibitor
CDC20, MAD2L1, BUB1, BUB1B, BUB3 -> Mitotic checkpoint complex
NEK2, ESPL1, CCNB1, PTTG1, FZR1, PTTG2, PLK1 -> Securin sister-chromatid separation inhibitor, and Phosphorylation of Emi1
CDCA8, AURKB, AURKC, BIRC5, INCENP -> Chromosome passenger complex
KIF14, CENPF, KIF11, CEP55, CDKN3, DLGAP5, NUSAP1, CCNB2, TOP2A, LOC736246, SGO1, KIF20A, PBK, KIF4A, HMMR, PRC1, ASPM, HJURP, MELK, FOXM1, PTTG3 -> Mixed, incl. Spindle elongation, and Polo-like kinase mediated events
KIF14, CENPF, KIF11, CEP55, DLGAP5, NUSAP1, CCNB2, TOP2A, KIF20A, PBK, KIF4A, HMMR, PRC1, ASPM, MELK -> Mixed, incl. Kinesin-like protein KIF11-like, and Mitotic spindle elongation
CENPF, KIF11, CEP55, DLGAP5, NUSAP1, TOP2A, HMMR, ASPM -> Mixed, incl. TopoisomeraseII, and TSG101 and ALIX binding domain of CEP55
RACGAP1, KIF23, ANLN, KIF20B, ENSPTRP00000065728, ECT2 -> Centralspindlin complex, and Septin ring organization
NCAPD3, NCAPH2, NCAPG, NCAPD2, SMC2, SMC4, KIF27, NCAPG2, ZCWPW1, NCAPH -> Condensin complex
NCAPG, NCAPD2, SMC2, SMC4, NCAPH -> Positive regulation of chromosome condensation
NUF2, ZWINT, NDC80, SPC24, SPC25, PMF1, MIS12, DSN1, CK820_G0041299, NSL1 -> NMS complex
NUF2, ZWINT, NDC80, SPC24, SPC25 -> Ndc80 complex
OIP5, CENPT, CENPN, SLC25A42, CENPM, CENPU, CENPK, CENPH, CENPL, CENPI, CENPP-2, WSCD1, MIS18A, ITGB3BP, ENSPTRP00000066372, ENSPTRP00000066476, CENPQ, WSCD2, HJURP-2, CENPP, CENPA, CENPW, ENSPTRP00000090396 -> Centromere complex assembly, and Present in yeast cell wall integrity and stress response component proteins
OIP5, CENPT, CENPN, CENPM, CENPU, CENPK, CENPH, CENPL, CENPI, CENPP-2, MIS18A, ITGB3BP, CENPQ, HJURP-2, CENPP, CENPA, CENPW, ENSPTRP00000090396 -> Centromere complex assembly, and Mis6-Sim4 complex
CENPT, CENPN, CENPM, CENPU, CENPK, CENPH, CENPL, ITGB3BP, CENPQ, CENPW -> Kinetochore assembly, and Mis6-Sim4 complex
CENPN, CENPM, CENPK, CENPH, CENPL -> Kinetochore assembly, and Nucleosome assembly
KIF17, NUDC, KIF2C, KIFAP3, KLC2, KIF5A, KIF22, KIFC3, NDEL1, SPAG5, KIF18B, KIF2B, KIF3C, KIF3B, KIF9, KIF6, KLC4, GEM, KIFC2, CK820_G0017889, KIF12, KIF15, KIF1C, KIF5B, KIF26B, ZCWPW2, KIF26A, KIF2A, ENSPTRP00000061709, KIF3A, KIF3A-2, CAMSAP3, KIF18A, KLC1, NDEL1-2, KIF1B, ENSPTRP00000072165, NDE1, NEFM, EML2, NEFL, KIF21A, KIF25, KIF5C, KIF21B, KIF16B, MYBPC1, KIFC1, KLC3, CENPE, KIF19 -> Kinesin complex, and Neurofilament bundle assembly
KIF17, KIF2C, KIFAP3, KLC2, KIF5A, KIF22, SPAG5, KIF18B, KIF2B, KIF3C, KIF3B, KIF9, KIF6, KLC4, GEM, KIFC2, CK820_G0017889, KIF12, KIF15, KIF1C, KIF5B, KIF26B, ZCWPW2, KIF26A, KIF2A, ENSPTRP00000061709, KIF3A, KIF3A-2, KIF18A, KLC1, KIF1B, ENSPTRP00000072165, NEFM, NEFL, KIF21A, KIF25, KIF5C, KIF21B, KIF16B, KIFC1, KLC3, CENPE, KIF19 -> Kinesin complex
KIF17, KIF2C, KIFAP3, KLC2, KIF5A, KIF22, SPAG5, KIF18B, KIF2B, KIF3C, KIF3B, KIF6, KLC4, KIFC2, KIF12, KIF15, KIF1C, KIF5B, KIF26B, KIF26A, KIF2A, ENSPTRP00000061709, KIF3A, KIF3A-2, KIF18A, KLC1, KIF1B, NEFM, NEFL, KIF21A, KIF25, KIF5C, KIF21B, KIF16B, KIFC1, KLC3, CENPE, KIF19 -> Kinesin complex
KIF17, KIF2C, KIFAP3, KIF22, SPAG5, KIF18B, KIF2B, KIF3C, KIF3B, KIF6, KIFC2, KIF12, KIF15, KIF1C, KIF26B, KIF26A, KIF2A, ENSPTRP00000061709, KIF3A, KIF3A-2, KIF18A, KIF1B, KIF21A, KIF25, KIF21B, KIF16B, KIFC1, CENPE, KIF19 -> Kinesin motor, catalytic domain. ATPase.
KIF17, KIF2C, KIF22, SPAG5, KIF18B, KIF2B, KIF6, KIFC2, KIF12, KIF15, KIF1C, KIF26B, KIF26A, KIF2A, ENSPTRP00000061709, KIF18A, KIF1B, KIF21A, KIF25, KIF21B, KIF16B, KIFC1, CENPE, KIF19 -> Kinesin motor, catalytic domain. ATPase.
KIF17, KIF2C, KIF22, SPAG5, KIF18B, KIF2B, KIF15, KIF2A, ENSPTRP00000061709, KIF18A, KIF21A, KIF25, KIFC1, CENPE, KIF19 -> Kinesin-like protein
KIF2C, KIF2B, KIF2A, KIF18A, CENPE -> Microtubule depolymerization
KIF17, KIF22, KIF21A, KIF25, KIF19 -> Kinesin-like protein
KIFC2, KIF26B, KIF26A, KIF21B, KIF16B -> Mixed, incl. Regulation of cell growth by extracellular stimulus, and Ureteric bud invasion
KIFAP3, KIF3C, KIF3B, KIF3A, KIF3A-2 -> Kinesin II complex
KLC2, KIF5A, KLC4, KIF5B, KLC1, KLC3 -> Kinesin light chain, and Retrograde neuronal dense core vesicle transport
NUDC, NDEL1, NDEL1-2, NDE1, MYBPC1 -> NUDE family, and NudC N-terminal domain
CDKN2C, CKS1B, CCNJ, WEE1, GLYATL2, CCND2, CDKN1B, RB1, PKMYT1, CDK3, CABLES1, CNTD2, CDK15, CCNG2, CCNA2, SKP2, CCNJL, CCNG1, CDK6, CUL1, MOS, CKS2, CDK4, CDC25B, CCNL2, CCNI2, CDK1, CCNE2, CDKN1A, PLK5, CDK14, CDK2, CHEK2, CCND3, CCNA1, CDK18, CDK17, ENSPTRP00000075658, ENSPTRP00000078561, ENSPTRP00000080848, CCND1, CCNE1, GLYATL1B, CDKN1C, ENSPTRP00000091457 -> Cyclin-dependent protein kinase holoenzyme complex, and Cyclin-dependent protein serine/threonine kinase inhibitor activity
